Organism: Halioglobus maricola. Proteins placed by automatic annotation (unreviewed entries).

Sub-pathway: lipid IV(A) from (3R)-3-hydroxytetradecanoyl-[acyl-carrier-protein] and UDP-N-acetyl-alpha-D-glucosamine
Step 1 of 6: acyl-[acyl-carrier-protein]--UDP-N-acetylglucosamine O-acyltransferase (EC 2.3.1.129). Genes: lpxA (EY643_14015, A0A5P9NM21)
  a (3R)-hydroxyacyl-[ACP] + UDP-N-acetyl-alpha-D-glucosamine = a UDP-3-O-[(3R)-3-hydroxyacyl]-N-acetyl-alpha-D-glucosamine + holo-[ACP] [RHEA:67812]
Step 2 of 6: UDP-3-O-acyl-N-acetylglucosamine deacetylase (EC 3.5.1.108). Genes: lpxC (EY643_04640, A0A5P9NGP5)
  a UDP-3-O-[(3R)-3-hydroxyacyl]-N-acetyl-alpha-D-glucosamine + H2O = a UDP-3-O-[(3R)-3-hydroxyacyl]-alpha-D-glucosamine + acetate [RHEA:67816]
Step 4 of 6: UDP-2,3-diacylglucosamine diphosphatase (EC 3.6.1.54). Genes: lpxH (EY643_11170, A0A5P9NKY6)
  UDP-2-N,3-O-bis[(3R)-3-hydroxytetradecanoyl]-alpha-D-glucosamine + H2O = 2-N,3-O-bis[(3R)-3-hydroxytetradecanoyl]-alpha-D-glucosaminyl 1-phosphate + UMP + 2 H(+) [RHEA:25213]
Step 6 of 6: tetraacyldisaccharide 4'-kinase (EC 2.7.1.130). Genes: lpxK (EY643_10900, A0A5P9NK32)
  a lipid A disaccharide + ATP = a lipid IVA + ADP + H(+) [RHEA:67840]

Pathway: lipid IV(A) biosynthesis (glycolipid biosynthesis) in Halioglobus maricola.
